One subsystem of Gut microbiome atlas model msp_1314, a genome-scale metabolic model of unclassified Clostridiales 1 (metagenomic species pangenome msp_1314): 3 reactions.
The model file names no subsystems; reactions are grouped by the subsystem or pathway that their identifiers have in BiGG, VMH, KEGG or MetaCyc, so a group may be only a fragment of its pathway.

1. UTP:alpha-D-glucose-1-phosphate uridylyltransferase, EC 2.7.7.9
   UTP + Glucose-1-phosphate <=> PPi + UDP-glucose  (cytosol)

2. ATP:D-xylulose 5-phosphotransferase, EC 2.7.1.17
   ATP + D-Lyxulose => ADP + D-Xylulose5-phosphate  (cytosol)

3. beta-D-Glucuronoside glucuronosohydrolase, EC 3.2.1.31
   H2O + Glucuronide => Alcohol + Glucuronate  (cytosol)

Subsystem: Pentose and glucuronate interconversions